Pathway: Other glycan degradation - Lacunisphaera limnophila
KEGG pathway obg00511
Organism: Lacunisphaera limnophila (Prokaryotes > Bacteria > Verrucomicrobiota > Lacunisphaera)
The steps and any description are KEGG's general ones. This genome's genes are matched to them by orthology.
Class: Metabolism > Glycan biosynthesis and metabolism

Genes:
lacZ_5 (Verru16b_02762): Beta-galactosidase [K01190; EC 3.2.1.23]
yesZ (Verru16b_01315): Beta-galactosidase YesZ [K01190; EC 3.2.1.23]
lacZ_1 (Verru16b_00996): Beta-galactosidase [K01190; EC 3.2.1.23]
lacZ_3 (Verru16b_01648): Beta-galactosidase [K01190; EC 3.2.1.23]
lacZ_4 (Verru16b_02676): Beta-galactosidase [K01190; EC 3.2.1.23]
csxA_1 (Verru16b_00603): Exo-beta-D-glucosaminidase precursor [K01192; EC 3.2.1.25]
csxA_2 (Verru16b_01396): Exo-beta-D-glucosaminidase precursor [K01192; EC 3.2.1.25]
Verru16b_01312: Alpha-L-fucosidase [K01206; EC 3.2.1.51]
Verru16b_01651: Alpha-L-fucosidase [K01206; EC 3.2.1.51]
Verru16b_01553: Alpha-L-fucosidase [K01206; EC 3.2.1.51]
Verru16b_02942: Alpha-L-fucosidase [K01206; EC 3.2.1.51]
Verru16b_01308: hypothetical protein [K15923; EC 3.2.1.51]
